Organism: Billgrantia endophytica. Proteins placed by automatic annotation (unreviewed entries).

Sub-pathway: phenylpyruvate from prephenate
Step 1 of 1: prephenate dehydratase (EC 4.2.1.51); chorismate mutase (EC 5.4.99.5). Genes: C1H69_11790 (A0A2N7U384)
  prephenate + H(+) = 3-phenylpyruvate + CO2 + H2O [RHEA:21648]
  chorismate = prephenate [RHEA:13897]

Pathway: L-phenylalanine biosynthesis (amino-acid biosynthesis) in Billgrantia endophytica.
